Organism: Oryza sativa ssp. japonica
Source: MapMan bin assignment (PLAZA 5.0)

Genes assigned to this bin (1):
- LOC4326606 (N-terminal acetyltransferase A complex auxiliary subunit NAA15)

MapMan bin: Protein modification > acetylation > NatA N-terminal acetylase complex > auxiliary component NAA15
Identifier: 18.2.1.2
Parent bin: Protein modification > acetylation > NatA N-terminal acetylase complex
